Organism: Flagellimonas eckloniae. Proteins placed by automatic annotation (unreviewed entries).

Sub-pathway: glutaryl-CoA from L-lysine
Step 6 of 6: dihydrolipoyllysine-residue succinyltransferase (EC 2.3.1.61). Genes: AAY42_09400 (A0A0Q0XG57)
  N(6)-[(R)-dihydrolipoyl]-L-lysyl-[protein] + succinyl-CoA = N(6)-[(R)-S(8)-succinyldihydrolipoyl]-L-lysyl-[protein] + CoA [RHEA:15213]

Pathway: L-lysine degradation via saccharopine pathway (amino-acid degradation) in Flagellimonas eckloniae.
